Pentose phosphate pathway in Bacteroides oleiciplenus YIT 12058

Class: Carbohydrate degradation. Proteins placed by automatic annotation (unreviewed entries).

Sub-pathway: D-glyceraldehyde 3-phosphate and beta-D-fructose 6-phosphate from D-ribose 5-phosphate and D-xylulose 5-phosphate (non-oxidative stage)
Step 2 of 3: transaldolase (EC 2.2.1.2). Genes: tal (HMPREF9447_03929, K9EIS8)
  D-sedoheptulose 7-phosphate + D-glyceraldehyde 3-phosphate = D-erythrose 4-phosphate + beta-D-fructose 6-phosphate [RHEA:17053]

Sub-pathway: D-ribulose 5-phosphate from D-glucose 6-phosphate (oxidative stage)
Step 1 of 3: glucose-6-phosphate dehydrogenase (NADP(+)) (EC 1.1.1.49); glucose-6-phosphate dehydrogenase [NAD(P)(+)] (EC 1.1.1.363). Genes: zwf (HMPREF9447_00999, K9E5X4)
  D-glucose 6-phosphate + NADP(+) = 6-phospho-D-glucono-1,5-lactone + NADPH + H(+) [RHEA:15841]
Step 2 of 3: 6-phosphogluconolactonase (EC 3.1.1.31). Genes: pgl (HMPREF9447_00998, K9EM73)
  6-phospho-D-glucono-1,5-lactone + H2O = 6-phospho-D-gluconate + H(+) [RHEA:12556]
Step 3 of 3: phosphogluconate dehydrogenase (NADP(+)-dependent, decarboxylating) (EC 1.1.1.44). Genes: HMPREF9447_01000 (K9E4J9)
  6-phospho-D-gluconate + NADP(+) = D-ribulose 5-phosphate + CO2 + NADPH [RHEA:10116]
